Hexose metabolism in Rhodopirellula europaea 6C

Class: Carbohydrate metabolism. Proteins placed by automatic annotation (unreviewed entries).

Member: aldose 1-epimerase (EC 5.1.3.3). Genes: RE6C_04072 (M2AR56), RE6C_04677 (M2AYH3)
  alpha-D-glucose = beta-D-glucose [RHEA:10264]
